Organism: Gossypium hirsutum
Source: MapMan bin assignment (PLAZA 5.0)

Genes assigned to this bin (6):
Gohir.D09G124433, Gohir.D11G316700, Gohir.A11G301700, Gohir.A07G173900, Gohir.D07G181200, Gohir.D11G317300

MapMan bin: Amino acid metabolism > biosynthesis > aspartate family > aspartate-derived amino acids > lysine > hydroxy-tetrahydrodihydrodipicolinate reductase
Identifier: 4.1.2.2.3.2
Parent bin: Amino acid metabolism > biosynthesis > aspartate family > aspartate-derived amino acids > lysine
